cutin biosynthesis

Organism: Quercus lobata
Source: ValleyoakCyc enzyme list, placed on PMN pathways by enzyme name (computationally predicted pathway/genome database)

Reaction steps:
1. oleoyl-CoA + H2O => H+ + oleate + coenzyme A (EC 3.1.2.2; RXN-9666)
   no enzyme is linked to this step in the database
2. oleate + dioxygen + a reduced [NADPH-hemoprotein reductase] => 18-hydroxyoleate + an oxidized [NADPH-hemoprotein reductase] + H2O (EC 1.14.14.80; RXN-16400)
   no enzyme is linked to this step in the database
3. 18-hydroxyoleate + NADP+ => 18-oxo-oleate + NADPH + H+ (EC 1.1.1; RXN-16416)
   enzyme: 18-hydroxyoleate dehydrogenase, encoded by QL05P012556, QL09P015323, QL09P015339, QL09P015351, QL09P015366, QL12P016831
4. 18-oxo-oleate + NADP+ + H2O => α,ω-9Z-octadecenedioate + NADPH + 2 H+ (EC 1.2.1; RXN-16417)
   no enzyme is linked to this step in the database
5. a hydroperoxy-fatty-acyl-[lipid] + oleate => 9,10-epoxystearate + a hydroxy-fatty-acyl-[lipid] (EC 1.11.2.3; RXN-9804)
   no enzyme is linked to this step in the database
   follows step 1
6. 9,10-epoxystearate + dioxygen + a reduced [NADPH-hemoprotein reductase] => 9,10-epoxy-18-hydroxystearate + H2O + an oxidized [NADPH-hemoprotein reductase] (EC 1.14.14.80; RXN-9805)
   no enzyme is linked to this step in the database
7. a hydroperoxy-fatty-acyl-[lipid] + 18-hydroxyoleate => 9,10-epoxy-18-hydroxystearate + a hydroxy-fatty-acyl-[lipid] (EC 1.11.2.3; RXN-1064)
   no enzyme is linked to this step in the database
   follows step 2
8. 9,10-epoxy-18-hydroxystearate + H2O => 9,10,18-trihydroxystearate (EC 3.3.2; RXN-1065)
   no enzyme is linked to this step in the database
   follows step 6
9. 9,10-epoxystearate + H2O => (9R,10S)-dihydroxystearate (EC 3.3.2; RXN-9806)
   no enzyme is linked to this step in the database
   follows step 5
10. (9R,10S)-dihydroxystearate + dioxygen + a reduced [NADPH-hemoprotein reductase] => 9,10,18-trihydroxystearate + H2O + an oxidized [NADPH-hemoprotein reductase] (EC 1.14.14.80; RXN-9807)
   no enzyme is linked to this step in the database
11. palmitoyl-CoA + H2O => H+ + palmitate + coenzyme A (EC 3.1.2.2; PALMITOYL-COA-HYDROLASE-RXN)
   enzyme: palmitoyl-CoA thioesterase, encoded by QL05P057193, QL08P048955, QL08P048969, QL08P048978, QL08P048991, QL09P003678, QL09P045558, QL09P045614, QL10P058605, QL10P059268
12. palmitate + dioxygen + a reduced [NADPH-hemoprotein reductase] => 16-hydroxypalmitate + an oxidized [NADPH-hemoprotein reductase] + H2O (EC 1.14.14.80; RXN-16398)
   no enzyme is linked to this step in the database
13. 16-hydroxypalmitate + NADP+ => H+ + 16-oxo-palmitate + NADPH (EC 1.1.1; RXN-9802)
   enzyme: 16-hydroxypalmitate dehydrogenase, encoded by QL05P012556, QL09P015323, QL09P015339, QL09P015351, QL09P015366, QL12P016831
14. 16-oxo-palmitate + NADP+ + H2O => 2 H+ + hexadecanedioate + NADPH (EC 1.2.1; RXN-9803)
   no enzyme is linked to this step in the database
15. 16-hydroxypalmitate + coenzyme A + ATP => 16-hydroxypalmitoyl-CoA + diphosphate + AMP (EC 6.2.1.3; RXN-16389)
   no enzyme is linked to this step in the database
   follows step 12
16. 16-hydroxypalmitoyl-CoA + NADPH + dioxygen + H+ => 10,16-dihydroxypalmitoyl-CoA + NADP+ + H2O (EC 1.14.13; RXN-1062)
   no enzyme is linked to this step in the database

Genes (16): HTH, QL09P015323, QL09P015339, QL09P015351, QL09P015366, QL12P016831, QL05P057193, QL08P048955, QL08P048969, QL08P048978, QL08P048991, QL09P003678, QL09P045558, QL09P045614, QL10P058605, QL10P059268

Identifier: PWY-321
Synonyms: cutin monomer biosynthesis
Pathway class: Epidermal Structures; Fatty Acid and Lipid Biosynthesis
Evidence in the reference record: experimental
References: PMID 18440267, 11493698, 17868380, 16404574

Summary (from the reference record of this pathway):
Above-ground epidermal surfaces of vascular plants are covered by a lipophilic layer known as the cuticle. The cuticle functions as a barrier to control the movement of gas, water and solute, as well as plant pathogens. Plant cuticles are composed of cutin and cuticular wax. Cutin is a polymer comprised of cutin monomers that are attached to each other by an ester linkage. Cutin monomers include C16 and C18 fatty acids and their derivatives, and glycerol. Among the fatty acid derivatives, ω-hydroxy-, polyhydroxy-, and epoxy-fatty acids are typical cutin monomers. α,ω-dicarboxylic acids are signatures of suberin (see suberin monomers biosynthesis), and are generally found in trace level in cutin. However, they count for more than 50% of cutin monomers in Arabidopsis. Among the enzymes characterized for the pathway, the Arabidopsis CYP86A8 and CYP94C1 both catalyze ω:-hydroxylation of fatty acids. However they displayed distinct substrate specificities. While, CYP86A8 was capable hydroxylate palmitate and stearate, but not expoxy fatty acids[PMID 11493698], CYP94C1 more effectively metabolized the latter[PMID 17868380]. A CYP P450 activity detected in soybean also had preference towards fatty acid epoxides.
